L-isoleucine biosynthesis in Kribbella pittospori

Class: Amino-acid biosynthesis. Proteins placed by automatic annotation (unreviewed entries).

Sub-pathway: 2-oxobutanoate from L-threonine
Step 1 of 1: threonine ammonia-lyase (EC 4.3.1.19). Genes: ilvA (E0H73_32020, A0A4R0KMQ8)
  L-threonine = 2-oxobutanoate + NH4(+) [RHEA:22108]

Sub-pathway: 2-oxobutanoate from pyruvate
Step 1 of 3: (R)-citramalate synthase (EC 2.3.3.21). Genes: E0H73_14710 (A0A4R0KMI0)
  pyruvate + acetyl-CoA + H2O = (3R)-citramalate + CoA + H(+) [RHEA:19045]

Sub-pathway: L-isoleucine from 2-oxobutanoate
Step 1 of 4: acetolactate synthase (EC 2.2.1.6). Genes: ilvN (E0H73_14755, A0A4R0KNP7), E0H73_14760 (A0A4R0KP34)
  2 pyruvate + H(+) = (2S)-2-acetolactate + CO2 [RHEA:25249]
Step 2 of 4: ketol-acid reductoisomerase (NADP(+)) (EC 1.1.1.86); ketol-acid reductoisomerase [NAD(P)(+)] (EC 1.1.1.383). Genes: ilvC (E0H73_14750, A0A4R0KNI9)
  (2R)-2,3-dihydroxy-3-methylbutanoate + NADP(+) = (2S)-2-acetolactate + NADPH + H(+) [RHEA:22068]
  (2R,3R)-2,3-dihydroxy-3-methylpentanoate + NADP(+) = (S)-2-ethyl-2-hydroxy-3-oxobutanoate + NADPH + H(+) [RHEA:13493]
Step 3 of 4: dihydroxy-acid dehydratase (EC 4.2.1.9). Genes: ilvD (E0H73_14765, A0A4R0KMK0), ilvD (E0H73_04270, A0A4V2MC90)
  (2R,3R)-2,3-dihydroxy-3-methylpentanoate = (S)-3-methyl-2-oxopentanoate + H2O [RHEA:27694]
  (2R)-2,3-dihydroxy-3-methylbutanoate = 3-methyl-2-oxobutanoate + H2O [RHEA:24809]
Step 4 of 4: branched-chain-amino-acid transaminase (EC 2.6.1.42). Genes: E0H73_14725 (A0A4R0L0C7)
  L-isoleucine + 2-oxoglutarate = (S)-3-methyl-2-oxopentanoate + L-glutamate [RHEA:24801]
  L-leucine + 2-oxoglutarate = 4-methyl-2-oxopentanoate + L-glutamate [RHEA:18321]
  L-valine + 2-oxoglutarate = 3-methyl-2-oxobutanoate + L-glutamate [RHEA:24813]
Step 4 of 4: branched-chain-amino-acid transaminase (EC 2.6.1.42). Genes: E0H73_20400 (A0A4R0KK75)
  L-isoleucine + 2-oxoglutarate = (S)-3-methyl-2-oxopentanoate + L-glutamate [RHEA:24801]
  L-valine + 2-oxoglutarate = 3-methyl-2-oxobutanoate + L-glutamate [RHEA:24813]
  L-leucine + 2-oxoglutarate = 4-methyl-2-oxopentanoate + L-glutamate [RHEA:18321]

Not placed at a step:
Other members. Genes: E0H73_25725 (A0A4R0KKZ2)
